One subsystem of AGORA2 Variovorax paradoxus 110B, a genome-scale metabolic model of Variovorax paradoxus 110B, version 2.01: 37 reactions and 66 genes.

1. (R)-2,3-Dihydroxy-3-methylpentanoate:NADP+ oxidoreductase, EC 1.1.1.86
   (R)-2,3-Dihydroxy-3-methylpentanoate + NADP+ <=> (R)-3-Hydroxy-3-methyl-2-oxopentanoate + H+ + NADPH  (cytosol)
   Genes: G369_RS0105505
   MetaNetX MNXR83171

2. (S)-2-Aceto-2-hydroxybutanoate isomerase, EC 1.1.1.86, 5.4.99.3
   (S)-2-Aceto-2-hydroxybutanoate <=> (R)-3-Hydroxy-3-methyl-2-oxopentanoate  (cytosol)
   Genes: G369_RS0105505
   MetaNetX MNXR76597

3. 3-hydroxyisobutyryl-CoA hydrolase, EC 3.1.2.4
   (S)-3-Hydroxyisobutyryl-CoA + H2O => 3-hydroxy-2-methylpropanoate + CoA + H+  (cytosol)
   Genes: G369_RS0100560
   MetaNetX MNXR32754

4. 3 hydroxyisobutyrate dehydrogenase, EC 1.1.1.31
   3-hydroxy-2-methylpropanoate + NAD+ => 2-methyl-3-oxopropanoate + H+ + NADH  (cytosol)
   Genes: (G369_RS0130575 or G369_RS0134040 or G369_RS0100565) or (G369_RS0114125 or G369_RS0102805 or G369_RS0103315 or G369_RS0120275 or G369_RS0108530 or G369_RS0125540 or G369_RS0133215)
   MetaNetX MNXR2960

5. methylmalonate-semialdehyde dehydrogenase, EC 1.2.1.27
   2-methyl-3-oxopropanoate + CoA + NAD+ => CO2 + NADH + Propanoyl-CoA  (cytosol)
   Genes: G369_RS0100550 or G369_RS0118080
   MetaNetX MNXR3609

6. acyl-CoA dehydrogenase (Isobutiryl-CoA), EC 1.3.8.1
   2 isobutyryl-CoA(4-) + O2 => 2 2-Methylprop-2-enoyl-CoA + 2 H2O  (cytosol)
   Genes: G369_RS0118235 or G369_RS0133810 or G369_RS37365 or G369_RS0122990 or G369_RS0122615 or G369_RS0110925 or G369_RS0118610 or G369_RS0116630 or G369_RS0127595
   MetaNetX MNXR428

7. 2-Methylpropanoyl-coa[c]:(acceptor) 2,3-oxidoreductase, EC 1.3.8.1, 1.3.8.7, 1.3.99.12
   FAD + isobutyryl-CoA(4-) <=> 2-Methylprop-2-enoyl-CoA + FADH2  (cytosol)
   Genes: G369_RS0100555 or G369_RS0111960
   MetaNetX MNXR81485

8. dihydroxy-acid dehydratase (2,3-dihydroxy-3-methylbutanoate), EC 4.2.1.9
   (R)-2,3-Dihydroxy-3-methylbutanoate => 3-methyl-2-oxobutanoate + H2O  (cytosol)
   Genes: G369_RS0131145 or G369_RS0100885 or G369_RS0102255 or G369_RS0100790
   MetaNetX MNXR68691

9. 3-methyl-2-oxobutanoate synthase, EC 2.3.3.13, 4.1.3.12
   3-Carboxy-3-hydroxy-4-methylpentanoate + CoA + H+ <=> 3-methyl-2-oxobutanoate + Acetyl-CoA + H2O  (cytosol)
   Genes: G369_RS0105490 or G369_RS0105495
   MetaNetX MNXR3135

10. Valine dehydrogenase (NAD+), EC 1.4.1.23
   H2O + NAD+ + L-valine <=> 3-methyl-2-oxobutanoate + H+ + NADH + Ammonium  (cytosol)
   Genes: G369_RS0101880
   MetaNetX MNXR93715

11. Valine Transaminase, EC 2.6.1.42, 2.6.1.6
   2-Oxoglutarate + L-valine <=> 3-methyl-2-oxobutanoate + L-glutamate  (cytosol)
   Genes: G369_RS0131255
   KEGG R01214; MetaNetX MNXR96230

12. Isoleucine Transaminase, EC 2.6.1.42
   2-Oxoglutarate + L-isoleucine <=> 3-methyl-2-oxopentanoate + L-glutamate  (cytosol)
   Genes: G369_RS0131255
   Rhea 24804; KEGG R02199; MetaNetX MNXR96228

13. 2-oxoisovalerate dehydrogenase (acylating; 3-methyl-2-oxopentanoate), EC 1.2.1.25
   3-methyl-2-oxopentanoate + CoA + NAD+ => 2-methylbutanoyl-CoA(4-) + CO2 + NADH  (cytosol)
   MetaNetX MNXR79602

14. (S)-2-methylbutanoyl-coa[c]:acceptor 2,3-oxidoreductase, EC 1.3.8.1, 1.3.8.7, 1.3.99.12
   2-methylbutanoyl-CoA(4-) + FAD <=> 2-methylcrotonoyl-CoA(4-) + FADH2  (cytosol)
   Genes: G369_RS0100555 or G369_RS0111960
   MetaNetX MNXR81481

15. (S)-2-methylbutanoyl-CoA:oxygen 2,3-oxidoreductase, EC 1.3.8.1
   2 2-methylbutanoyl-CoA(4-) + O2 => 2 2-methylcrotonoyl-CoA(4-) + 2 H2O  (cytosol)
   Genes: (G369_RS35795 or G369_RS0124295 or G369_RS0112170 or G369_RS0117115) or (G369_RS0127595 or G369_RS0118610 or G369_RS0116630 or G369_RS0133810 or G369_RS0118235 or G369_RS0122615 or G369_RS0110925 or G369_RS0122990 or G369_RS37365)
   MetaNetX MNXR79601

16. Leucine Transaminase, EC 2.6.1.42, 2.6.1.6, 2.6.1.67
   2-Oxoglutarate + L-leucine <=> 4-methyl-2-oxopentanoate + L-glutamate  (cytosol)
   Genes: G369_RS0131255
   Rhea 18324; KEGG R01090; MetaNetX MNXR96229

17. 2-oxoisovalerate dehydrogenase (acylating; 4-methyl-2-oxopentaoate), EC 1.2.1.25
   4-methyl-2-oxopentanoate + CoA + NAD+ <=> CO2 + Isovaleryl-CoA + NADH  (cytosol)
   MetaNetX MNXR3955

18. 3-Methylbutanoyl-CoA:(acceptor) 2,3-oxidoreductase, EC 1.3.8.4
   FAD + Isovaleryl-CoA <=> 3-methylbut-2-enoyl-CoA(4-) + FADH2  (cytosol)
   Genes: G369_RS0118240 or G369_RS0102785 or G369_RS0123065
   MetaNetX MNXR81484

19. Methylcrotonyl-CoA carboxylase, EC 6.4.1.4
   3-methylbut-2-enoyl-CoA(4-) + ATP + Bicarbonate <=> trans-3-methylglutaconyl-CoA(5-) + ADP + H+ + phosphate  (cytosol)
   Genes: (G369_RS0123035 or G369_RS0126580) or (G369_RS0123055 and unknown gene)
   MetaNetX MNXR3438

20. (S)-3-Hydroxy-3-methylglutaryl-CoA hydro-lyase, EC 4.2.1.18
   Hydroxymethylglutaryl-CoA <=> trans-3-methylglutaconyl-CoA(5-) + H2O  (cytosol)
   Genes: G369_RS0123045
   MetaNetX MNXR3519

21. Dihydroxy-acid dehydratase (2,3-dihydroxy-3-methylpentanoate), EC 4.2.1.9
   (R)-2,3-Dihydroxy-3-methylpentanoate => 3-methyl-2-oxopentanoate + H2O  (cytosol)
   Genes: G369_RS0100790 or G369_RS0102255 or G369_RS0100885 or G369_RS0131145
   MetaNetX MNXR79704

22. 3-isopropylmalate dehydrogenase (EC 1.1.1.85)
   3-Carboxy-2-hydroxy-4-methylpentanoate + NAD+ <=> 3-Carboxy-4-methyl-2-oxopentanoate + H+ + NADH  (cytosol)
   Genes: G369_RS0111200
   MetaNetX MNXR3132

23. 2-Oxo-4-methyl-3-carboxypentanoate decarboxylation, EC 1.1.1.85
   3-Carboxy-4-methyl-2-oxopentanoate + H+ => 4-methyl-2-oxopentanoate + CO2  (cytosol)
   MetaNetX MNXR3962

24. 3-isopropylmalate dehydratase, EC 4.2.1.33
   3-Carboxy-2-hydroxy-4-methylpentanoate <=> 2-Isopropylmaleate + H2O  (cytosol)
   Genes: (G369_RS0128475 or G369_RS0125485 or G369_RS0111195) or (G369_RS0125480 or G369_RS0128470 or G369_RS0111190) or ((G369_RS0111190 or G369_RS0125480 or G369_RS0128470) and (G369_RS0125485 or G369_RS0111195 or G369_RS0128475))
   MetaNetX MNXR3134

25. 2-isopropylmalate hydratase, EC 4.2.1.33
   2-Isopropylmaleate + H2O <=> 3-Carboxy-3-hydroxy-4-methylpentanoate  (cytosol)
   Genes: (G369_RS0111195 or G369_RS0125485 or G369_RS0128475) or (G369_RS0125480 or G369_RS0128470 or G369_RS0111190) or ((G369_RS0125480 or G369_RS0128470 or G369_RS0111190) and (G369_RS0128475 or G369_RS0125485 or G369_RS0111195))
   MetaNetX MNXR3133

26. ketol-acid reductoisomerase (2,3-dihydroxy-3-methylbutanoate), EC 1.1.1.86
   (R)-2,3-Dihydroxy-3-methylbutanoate + NADP+ <=> (S)-2-Acetolactate + H+ + NADPH  (cytosol)
   Genes: G369_RS0105505
   MetaNetX MNXR69294

27. 2-Acetolactate pyruvate-lyase (carboxylating), EC 2.2.1.6
   (S)-2-Acetolactate + Thiamine diphosphate <=> Hydroxy ethyl Thiamin diphosphate + Pyruvate  (cytosol)
   Genes: (G369_RS0106690 or G369_RS0105520) and G369_RS0105515
   MetaNetX MNXR70454

28. (S)-2-Aceto-2-hydroxybutanoate pyruvate-lyase (carboxylating), EC 2.2.1.6
   2-Oxobutanoate + Hydroxy ethyl Thiamin diphosphate <=> (S)-2-Aceto-2-hydroxybutanoate + Thiamine diphosphate  (cytosol)
   Genes: G369_RS0105515 and (G369_RS0105520 or G369_RS0106690)
   MetaNetX MNXR79679

29. pyruvatethiamin diphosphate acetaldehydetransferase, EC 2.2.1.6
   H+ + Pyruvate + Thiamine diphosphate => CO2 + Hydroxy ethyl Thiamin diphosphate  (cytosol)
   Genes: (G369_RS0105515 and (G369_RS0106690 or G369_RS0105520)) or (G369_RS0106345 or G369_RS0110030) or (G369_RS0110975 and G369_RS0110980)
   MetaNetX MNXR73600

30. Lipoamide synthase, EC 1.2.4.1
   S-Acetyldihydrolipoamide + Thiamine diphosphate => Hydroxy ethyl Thiamin diphosphate + lipoamide  (cytosol)
   Genes: (G369_RS0110030 or G369_RS0106345) or (G369_RS0110975 and G369_RS0110980)
   MetaNetX MNXR79609

31. (S)-2-Acetolactate isomerase, EC 5.4.99.3, 1.1.1.86
   (S)-2-Acetolactate <=> 2-Oxo-3-hydroxyisovalerate  (cytosol)
   Genes: G369_RS0105505
   MetaNetX MNXR74397

32. ketol-acid reductoisomerase (2,3-dihydroxy-3-methylbutanoate), EC 1.1.1.86
   (R)-2,3-Dihydroxy-3-methylbutanoate + NADP+ <=> 2-Oxo-3-hydroxyisovalerate + H+ + NADPH  (cytosol)
   Genes: G369_RS0105505
   MetaNetX MNXR74267

33. L-leucine:NAD+ oxidoreductase(deaminating) irreversible
   H2O + L-leucine + NAD+ => 4-methyl-2-oxopentanoate + H+ + NADH + Ammonium  (cytosol)
   Genes: G369_RS0101880

34. ile-L[c]:nad[c]+ oxidoreductase(deaminating) irreversible
   H2O + L-isoleucine + NAD+ => 3-methyl-2-oxopentanoate + H+ + NADH + Ammonium  (cytosol)
   Genes: G369_RS0101880

35. 2-Methylacetyl-CoA thiolase, EC 2.3.1.16
   2-methylacetoacetyl-CoA(4-) + CoA => Acetyl-CoA + Propanoyl-CoA  (cytosol)
   Genes: G369_RS0106955 or G369_RS0120690 or G369_RS0103325 or G369_RS0122585 or G369_RS0120795 or G369_RS0125550 or G369_RS0133825 or G369_RS0133220
   MetaNetX MNXR342

36. methylmalonate-semialdehyde dehydrogenase (malonic semialdehyde), EC 1.2.1.27
   CoA + 3-oxopropanoate + NAD+ => Acetyl-CoA + CO2 + NADH  (cytosol)
   Genes: G369_RS0100550 or G369_RS0118080
   MetaNetX MNXR3607

37. 3-oxoacid CoA-transferase (Succinyl-CoA: acetoacetate), EC 2.8.3.5
   Acetoacetate + Succinyl-CoA => Acetoacetyl-CoA + Succinate  (cytosol)

Genes: G369_RS0105505, G369_RS0100555, G369_RS0111960, G369_RS0100560, G369_RS0105490, G369_RS0105495, G369_RS0105515, G369_RS0105520, G369_RS0106690, G369_RS0106345, G369_RS0110030, G369_RS0110975, G369_RS0110980, G369_RS35795, G369_RS0124295, G369_RS0112170, G369_RS0117115, G369_RS0127595, G369_RS0118610, G369_RS0116630, G369_RS0133810, G369_RS0118235, G369_RS0122615, G369_RS0110925, G369_RS0122990, G369_RS37365, G369_RS0118240, G369_RS0102785, G369_RS0123065, G369_RS0131145, G369_RS0100885, G369_RS0102255, G369_RS0100790, G369_RS0130575, G369_RS0134040, G369_RS0100565, G369_RS0114125, G369_RS0102805, G369_RS0103315, G369_RS0120275, G369_RS0108530, G369_RS0125540, G369_RS0133215, G369_RS0131255, G369_RS0111200, G369_RS0128475, G369_RS0125485, G369_RS0111195, G369_RS0125480, G369_RS0128470, G369_RS0111190, G369_RS0101880, G369_RS0106955, G369_RS0120690, G369_RS0103325, G369_RS0122585, G369_RS0120795, G369_RS0125550, G369_RS0133825, G369_RS0133220, G369_RS0123035, G369_RS0126580, G369_RS0123055, G369_RS0123045, G369_RS0100550, G369_RS0118080

Subsystem: Valine, leucine, and isoleucine metabolism